Organism: Apilactobacillus bombintestini. Proteins placed by automatic annotation (unreviewed entries).

Member: ribonucleoside-diphosphate reductase (EC 1.17.4.1). Genes: nrdE (D7I45_05140, A0A387AUL1), nrdF (D7I45_05145, A0A387AW71)
  a 2'-deoxyribonucleoside 5'-diphosphate + [thioredoxin]-disulfide + H2O = a ribonucleoside 5'-diphosphate + [thioredoxin]-dithiol [RHEA:23252]

Pathway: DNA replication (genetic information processing) in Apilactobacillus bombintestini.
